Galactose metabolism in Afifella marina DSM 2698

Class: Carbohydrate metabolism. Proteins placed by automatic annotation (unreviewed entries).

Member: UDP-glucose 4-epimerase (EC 5.1.3.2). Genes: SAMN03080610_00994 (A0A1G5MTQ4), SAMN03080610_02435 (A0A1G5NPM7)
  UDP-alpha-D-glucose = UDP-alpha-D-galactose [RHEA:22168]
